A KEGG organism pathway
Organism: Thioalkalivibrio nitratireducens (Prokaryotes > Bacteria > other Gammaproteobacteria > Thioalkalivibrio)
Genes are placed on KEGG's reference pathway by orthology. The organism may not use every step.

[Reaction sequence 1 (genes listed for only part of it)]
1) Acetyl-CoA => Pyruvate. 2 Reduced ferredoxin + Acetyl-CoA + CO2 + 2 H+ <=> 2 Oxidized ferredoxin + Pyruvate + CoA (R01196, EC 1.2.7.1). Catalysed by pyruvate ferredoxin oxidoreductase alpha subunit: porA_[H] (TVNIR_2012); pyruvate ferredoxin oxidoreductase beta subunit: porB_[H] (TVNIR_2013); pyruvate ferredoxin oxidoreductase gamma subunit: porC_[H] (TVNIR_2011).
2) Pyruvate => Phosphoenolpyruvate. ATP + Pyruvate + H2O <=> AMP + Phosphoenolpyruvate + Orthophosphate (R00199, EC 2.7.9.2). Catalysed by pyruvate, water dikinase: TVNIR_3560.
3) Phosphoenolpyruvate => Oxaloacetate. Orthophosphate + Oxaloacetate <=> H2O + Phosphoenolpyruvate + CO2 (R00345, EC 4.1.1.31). Catalysed by phosphoenolpyruvate carboxylase: ppc_[H] (TVNIR_2810).
Alternative to steps 2-3: Pyruvate => Oxaloacetate. ATP + Pyruvate + HCO3- <=> ADP + Orthophosphate + Oxaloacetate (R00344, EC 6.4.1.1). Catalysed by pyruvate carboxylase subunit A: TVNIR_1371; pyruvate carboxylase subunit B: oadA_[H] (TVNIR_1370).
4) Oxaloacetate => (S)-Malate. (S)-Malate + NAD+ <=> Oxaloacetate + NADH + H+ (R00342, EC 1.1.1.37). Catalysed by malate dehydrogenase: mdh_[H] (TVNIR_0224).
5) (S)-Malate <=> Fumarate. (S)-Malate <=> Fumarate + H2O (R01082, EC 4.2.1.2). Catalysed by fumarate hydratase, class II: fumC_[H] (TVNIR_1571).
6) Fumarate <=> Succinate. Quinone + Succinate <=> Hydroquinone + Fumarate (R02164, EC 1.3.5.1). Catalysed by succinate dehydrogenase flavoprotein subunit: frdA_[H] (TVNIR_1263); succinate dehydrogenase flavoprotein subunit: sdhA_[H] (TVNIR_1445); succinate dehydrogenase iron-sulfur subunit: sdhB_[H] (TVNIR_1446); succinate dehydrogenase cytochrome b subunit: sdhC_[H] (TVNIR_1443); succinate dehydrogenase membrane anchor subunit: TVNIR_1444; succinate dehydrogenase iron-sulfur subunit: frdB_[H] (TVNIR_1264); succinate dehydrogenase subunit C: frdC_[H] (TVNIR_1262).
7) Succinate => Succinyl-CoA. ATP + Succinate + CoA <=> ADP + Orthophosphate + Succinyl-CoA (R00405, EC 6.2.1.5). Catalysed by succinyl-CoA synthetase alpha subunit: sucD_[H] (TVNIR_2487); succinyl-CoA synthetase beta subunit: sucC_[H] (TVNIR_2488).
8) Succinyl-CoA => 2-Oxoglutarate. Reaction R01197. No gene is listed for this step.
9) 2-Oxoglutarate => Isocitrate. Isocitrate + NADP+ <=> 2-Oxoglutarate + CO2 + NADPH + H+ (R00267, EC 1.1.1.42). Catalysed by isocitrate dehydrogenase: icd_[H] (TVNIR_1576).
10) Isocitrate => cis-Aconitate. Isocitrate <=> cis-Aconitate + H2O (R01900, EC 4.2.1.3). Catalysed by aconitate hydratase A / 2-methylisocitrate dehydratase: acnA_[H] (TVNIR_1572).
11) cis-Aconitate => Citrate. Citrate <=> cis-Aconitate + H2O (R01325, EC 4.2.1.3). Catalysed by aconitate hydratase A / 2-methylisocitrate dehydratase: acnA_[H].
12) Citrate => (3S)-Citryl-CoA. Reaction R01322. No gene is listed for this step.
13) (3S)-Citryl-CoA => Oxaloacetate + Acetyl-CoA. Reaction R00354. No gene is listed for this step.

[Further reactions]
Acetyl-CoA => Malonyl-CoA. ATP + Acetyl-CoA + HCO3- <=> ADP + Orthophosphate + Malonyl-CoA (R00742, EC 6.4.1.2). Catalysed by acetyl-CoA carboxylase, biotin carboxylase subunit: accC_[H] (TVNIR_0473); acetyl-CoA carboxylase carboxyl transferase subunit alpha: accA_[H] (TVNIR_1892); acetyl-CoA carboxylase carboxyl transferase subunit beta: accD_[H] (TVNIR_1222); acetyl-CoA carboxylase biotin carboxyl carrier protein: accB_[H] (TVNIR_0474).
Acetoacetyl-CoA => Acetyl-CoA. 2 Acetyl-CoA <=> CoA + Acetoacetyl-CoA (R00238, EC 2.3.1.9). Catalysed by acetyl-CoA C-acetyltransferase: pcaF_[H] (TVNIR_1035), phbA_[H] (TVNIR_1242).
CO2 => Formate. Formate + NADP+ <=> CO2 + NADPH + H+ (R00134, EC 1.17.1.10). Catalysed by formate dehydrogenase (NADP+) beta subunit: TVNIR_2014.
10-Formyltetrahydrofolate => 5,10-Methenyltetrahydrofolate. 5,10-Methenyltetrahydrofolate + H2O <=> 10-Formyltetrahydrofolate + H+ (R01655, EC 3.5.4.9). Catalysed by methylenetetrahydrofolate dehydrogenase (NADP+) / methenyltetrahydrofolate cyclohydrolase: folD_[H] (TVNIR_3180).
5,10-Methenyltetrahydrofolate => 5,10-Methylenetetrahydrofolate. 5,10-Methylenetetrahydrofolate + NADP+ <=> 5,10-Methenyltetrahydrofolate + NADPH (R01220, EC 1.5.1.5). Catalysed by methylenetetrahydrofolate dehydrogenase (NADP+) / methenyltetrahydrofolate cyclohydrolase: folD_[H].
5,10-Methylenetetrahydrofolate => 5-Methyltetrahydrofolate. 5-Methyltetrahydrofolate + NAD+ <=> 5,10-Methylenetetrahydrofolate + NADH + H+ (R07168, EC 1.5.1.54). Catalysed by methylenetetrahydrofolate reductase (NADH): metF_[H] (TVNIR_0337).
Acetate => Acetyl-CoA. ATP + Acetate + CoA <=> AMP + Diphosphate + Acetyl-CoA (R00235, EC 6.2.1.1). Catalysed by acetyl-CoA synthetase: acsA_[H] (TVNIR_3100).

This pathway is Carbon fixation pathways in prokaryotes - Thioalkalivibrio nitratireducens.
KEGG pathway tni00720
Class: Metabolism > Energy metabolism
